MapMan bin: Phytohormone action > jasmonic acid > perception and signal transduction > receptor complex > component JAZ
Species: Brassica napus
Database: MapMan bin assignment (PLAZA 5.0)
Identifier: 11.7.2.1.2
Parent bin: Phytohormone action > jasmonic acid > perception and signal transduction > receptor complex

Genes assigned to this bin (11):
A02p19630, A06p13340, A06p15280, A07p29140, A07p40590, A08p29960, C02p32160, C05p17520, C06p33010, C06p48960, C08p19270
